Isoleucine, leucine, valine biosynthesis in Sinorhizobium meliloti 1021

Genome GCF_000006965.1 (Alphaproteobacteria); 11 of 11 orthologous groups present.

- IlvA, Threonine deaminase (COG1171; EC 4.3.1.19): SM_RS08340 (WP_010969357.1, 415 aa), SM_RS19200 (WP_010975300.1, 334 aa), SM_RS29835 (WP_015445493.1, 325 aa)
  L-threonine = 2-oxobutanoate + NH4(+)
- IlvB, Acetolactate synthase large subunit (COG0028; EC 2.2.1.6): SM_RS02890 (WP_010968665.1, 537 aa), SM_RS10835 (WP_010969708.1, 592 aa), SM_RS11305 (WP_010969768.1, 548 aa), SM_RS17580 (WP_010975015.1, 605 aa), SM_RS21890 (WP_010975814.1, 591 aa), SM_RS27340 (WP_010967500.1, 570 aa), SM_RS30690 (WP_010968141.1, 566 aa)
  2 pyruvate + H(+) = (2S)-2-acetolactate + CO2
- IlvH, Acetolactate synthase small subunit (COG0440; EC 2.2.1.6): SM_RS10830 (WP_003534906.1, 190 aa)
  2 pyruvate + H(+) = (2S)-2-acetolactate + CO2
- IlvC, Ketol-acid reductoisomerase (COG0059; EC 1.1.1.86): SM_RS10610 (WP_003537021.1, 339 aa)
  (1) (2R)-2,3-dihydroxy-3-methylbutanoate + NADP(+) = (2S)-2-acetolactate + NADPH + H(+). (2) (2R,3R)-2,3-dihydroxy-3-methylpentanoate + NADP(+) = (S)-2-ethyl-2-hydroxy-3-oxobutanoate + NADPH + H(+)
- IlvD, Dihydroxyacid dehydratase (COG0129; EC 4.2.1.9): SM_RS00570 (WP_010968358.1, 574 aa), SM_RS03570 (WP_003527052.1, 606 aa), SM_RS04195 (WP_010968847.1, 574 aa), SM_RS14480 (WP_010970221.1, 612 aa), SM_RS17680 (WP_010975035.1, 573 aa), SM_RS22900 (WP_010976013.1, 579 aa), SM_RS25385 (WP_010967127.1, 592 aa)
  (2R)-2,3-dihydroxy-3-methylbutanoate = 3-methyl-2-oxobutanoate + H2O
- LeuA, Isopropylmalate synthase (COG0119; EC 2.3.3.13): SM_RS05685 (WP_010969053.1, 538 aa), SM_RS12190 (WP_010969894.1, 569 aa), SM_RS20615 (WP_010975575.1, 289 aa)
  3-methyl-2-oxobutanoate + acetyl-CoA + H2O = (2S)-2-isopropylmalate + CoA + H(+)
- LeuC, 3-isopropylmalate dehydratase large subunit (COG0065; EC 4.2.1.33): SM_RS16445 (WP_003529677.1, 469 aa)
  (2R,3S)-3-isopropylmalate = (2S)-2-isopropylmalate
- LeuD, 3-isopropylmalate dehydratase small subunit (COG0066; EC 4.2.1.33): SM_RS16300 (WP_003531292.1, 201 aa)
  (2R,3S)-3-isopropylmalate = (2S)-2-isopropylmalate
- IlvE, Branched-chain amino acid aminotransferase (COG0115; EC 2.6.1.42): SM_RS01145 (WP_010968435.1, 365 aa), SM_RS04960 (WP_003537246.1, 293 aa), SM_RS07460 (WP_010969239.1, 287 aa), SM_RS14325 (WP_003531062.1, 208 aa), SM_RS24980 (WP_010967047.1, 283 aa)
  L-leucine + 2-oxoglutarate = 4-methyl-2-oxopentanoate + L-glutamate
- AspB, Alanine aminotransferase (COG0436; EC 2.6.1.2): SM_RS02830 (WP_010968655.1, 388 aa), SM_RS02885 (WP_004435844.1, 396 aa), SM_RS06740 (WP_010969178.1, 385 aa), SM_RS08865 (WP_010969423.1, 405 aa), SM_RS10110 (WP_010969607.1, 380 aa), SM_RS11925 (WP_010969860.1, 400 aa), SM_RS12810 (WP_010969980.1, 392 aa), SM_RS16870 (WP_010970548.1, 410 aa)
  L-alanine + 2-oxoglutarate = pyruvate + L-glutamate
- TyrB, Aromatic amino acid transferase (COG1448; EC 2.6.1.57): SM_RS01585 (WP_010968491.1, 389 aa)
  an aromatic L-alpha-amino acid + 2-oxoglutarate = an aromatic oxo-acid + L-glutamate
